Organism: Anolis carolinensis. Proteins placed by automatic annotation (unreviewed entries).

Member: very-long-chain 3-oxoacyl-CoA synthase (EC 2.3.1.199). Genes: ELOVL2 (H9GE48)
  a very-long-chain acyl-CoA + malonyl-CoA + H(+) = a very-long-chain 3-oxoacyl-CoA + CO2 + CoA [RHEA:32727]
Member: very-long-chain 3-oxoacyl-CoA synthase (EC 2.3.1.199). Genes: ELOVL5 (G1KHX1)
  a very-long-chain acyl-CoA + malonyl-CoA + H(+) = a very-long-chain 3-oxoacyl-CoA + CO2 + CoA [RHEA:32727]
  (5Z,8Z,11Z,14Z)-eicosatetraenoyl-CoA + malonyl-CoA + H(+) = (7Z,10Z,13Z,16Z)-3-oxodocosatetraenoyl-CoA + CO2 + CoA [RHEA:36475]
  (9Z)-octadecenoyl-CoA + malonyl-CoA + H(+) = 3-oxo-(11Z)-eicosenoyl-CoA + CO2 + CoA [RHEA:36511]
  (9Z,12Z)-octadecadienoyl-CoA + malonyl-CoA + H(+) = (11Z,14Z)-3-oxoicosa-11,14-dienoyl-CoA + CO2 + CoA [RHEA:36503]
  (9Z,12Z,15Z)-octadecatrienoyl-CoA + malonyl-CoA + H(+) = (11Z,14Z,17Z)-3-oxoeicosatrienoyl-CoA + CO2 + CoA [RHEA:36523]
  (6Z,9Z,12Z)-octadecatrienoyl-CoA + malonyl-CoA + H(+) = 3-oxo-(8Z,11Z,14Z)-eicosatrienoyl-CoA + CO2 + CoA [RHEA:35379]
  (6Z,9Z,12Z,15Z)-octadecatetraenoyl-CoA + malonyl-CoA + H(+) = 3-oxo-(8Z,11Z,14Z,17Z)-eicosatetraenoyl-CoA + CO2 + CoA [RHEA:35391]
  (9Z)-hexadecenoyl-CoA + malonyl-CoA + H(+) = 3-oxo-(11Z)-octadecenoyl-CoA + CO2 + CoA [RHEA:39675]
  (11Z)-octadecenoyl-CoA + malonyl-CoA + H(+) = 3-oxo-(13Z)-eicosenoyl-CoA + CO2 + CoA [RHEA:39679]
Other members. Genes: LOC100551818 (H9GPG1), LOC100551618 (H9GPG4), LOC100555937 (H9GPH1), LOC100555547 (H9GPI4), LOC100555740 (H9GUF4)

Pathway: polyunsaturated fatty acid biosynthesis (lipid metabolism) in Anolis carolinensis.
